Organism: Coffea canephora
Source: MapMan bin assignment (PLAZA 5.0)

Genes assigned to this bin (1):
- Cc01_g07980

MapMan bin: Protein translocation > endoplasmic reticulum > co-translational insertion system > accessory component TPR7
Identifier: 23.3.1.6
Parent bin: Protein translocation > endoplasmic reticulum > co-translational insertion system
